Metabolic network rhea_STRCO of Streptomyces coelicolor (strain ATCC BAA-471 / A3(2) / M145): one group of reactions.

- transaldolase: beta-D-fructose 6-phosphate + D-erythrose 4-phosphate <=> D-glyceraldehyde 3-phosphate + D-sedoheptulose 7-phosphate [generic compartment 1]. Genes: SC5A7.12c or SCC22.18
- 1-deoxy-D-xylulose-5-phosphate synthase: D-glyceraldehyde 3-phosphate + H(+) + pyruvate <=> CO2 + 1-deoxy-D-xylulose 5-phosphate [generic compartment 1]. Genes: SC6A5.17 or SC1C3.01

Group: Transferases: transferring aldehyde or ketonic groups (EC 2.2)
